A KEGG organism pathway
Organism: Chryseobacterium nakagawai (Prokaryotes > Bacteria > Bacteroidota > Chryseobacterium)
Genes are placed on KEGG's reference pathway by orthology. The organism may not use every step.

Reactions
  L-Asparagine => L-Aspartate. L-Asparagine + H2O <=> L-Aspartate + Ammonia (R00485, EC 3.5.1.1). Catalysed by L-asparaginase: EG343_18810; L-asparaginase / beta-aspartyl-peptidase: EG343_02875.
  3-Cyano-L-alanine => gamma-Glutamyl-beta-cyanoalanine. 3-Cyano-L-alanine + L-Glutamate <=> gamma-Glutamyl-beta-cyanoalanine + H2O (R03970, EC 2.3.2.2). Catalysed by gamma-glutamyltranspeptidase / glutathione hydrolase: ggt (EG343_23185).
  3-Aminopropiononitrile => gamma-Glutamyl-beta-aminopropiononitrile. 3-Aminopropiononitrile + L-Glutamate <=> gamma-Glutamyl-beta-aminopropiononitrile + H2O (R03971, EC 2.3.2.2). Catalysed by gamma-glutamyltranspeptidase / glutathione hydrolase: ggt.
  Dhurrin => (S)-4-Hydroxymandelonitrile. Dhurrin + H2O <=> (S)-4-Hydroxymandelonitrile + beta-D-Glucose (R10035, EC 3.2.1.21). Catalysed by beta-glucosidase: bglX (EG343_00020), bglX (EG343_04790), EG343_06255.
  Glycine <=> L-Serine. 5,10-Methylenetetrahydrofolate + Glycine + H2O <=> Tetrahydrofolate + L-Serine (R00945, EC 2.1.2.1). Catalysed by glycine hydroxymethyltransferase: EG343_08555.
  Prunasin => Mandelonitrile. Prunasin + H2O <=> Mandelonitrile + D-Glucose (R02558, EC 3.2.1.21). Catalysed by beta-glucosidase: bglX, EG343_06255.
  Amygdalin => Prunasin. Prunasin + D-Glucose <=> Amygdalin + H2O (R02985, EC 3.2.1.21). Catalysed by beta-glucosidase: bglX, EG343_06255.
  Lotaustralin => (2R)-2-Hydroxy-2-methylbutanenitrile. Lotaustralin + H2O <=> (2R)-2-Hydroxy-2-methylbutanenitrile + beta-D-Glucose (R10039, EC 3.2.1.21). Catalysed by beta-glucosidase: bglX, EG343_06255.
  Linamarin => Acetone cyanohydrin. Linamarin + H2O <=> Acetone cyanohydrin + beta-D-Glucose (R10040, EC 3.2.1.21). Catalysed by beta-glucosidase: bglX, EG343_06255.

Name of this pathway: Cyanoamino acid metabolism - Chryseobacterium nakagawai
KEGG pathway cnk00460
Class: Metabolism > Metabolism of other amino acids
